Organism: Aureicoccus marinus. Proteins placed by automatic annotation (unreviewed entries).

Sub-pathway: L-threonine from L-aspartate
Step 1 of 5: aspartate kinase (EC 2.7.2.4). Genes: BST99_10075 (A0A2S7T8P1)
  L-aspartate + ATP = 4-phospho-L-aspartate + ADP [RHEA:23776]
Step 2 of 5: aspartate-semialdehyde dehydrogenase (EC 1.2.1.11). Genes: asd (BST99_11765, A0A2S7T9I5)
  L-aspartate 4-semialdehyde + phosphate + NADP(+) = 4-phospho-L-aspartate + NADPH + H(+) [RHEA:24284]
Step 4 of 5: homoserine kinase (EC 2.7.1.39). Genes: thrB (BST99_06245, A0A2S7T634)
  L-homoserine + ATP = O-phospho-L-homoserine + ADP + H(+) [RHEA:13985]
Step 5 of 5: threonine synthase (EC 4.2.3.1). Genes: BST99_06250 (A0A2S7T725)
  O-phospho-L-homoserine + H2O = L-threonine + phosphate [RHEA:10840]

Pathway: L-threonine biosynthesis (amino-acid biosynthesis) in Aureicoccus marinus.
